Riboflavin metabolism in unclassified Bacteroides (metagenomic species pangenome msp_0149)
Subsystem of Gut microbiome atlas model msp_0149, a genome-scale metabolic model of unclassified Bacteroides (metagenomic species pangenome msp_0149). It holds 11 reactions.
The model file names no subsystems; reactions are grouped by the subsystem or pathway that their identifiers have in BiGG, VMH, KEGG or MetaCyc, so a group may be only a fragment of its pathway.

reaction | equation | compartment | EC | gene rule | PMID
rxn00300: GTP 7,8-8,9-dihydrolase (pyrophosphate-forming) | 3 H2O + GTP => PPi + Formate + H+ + 2,5-Diamino-6-(5'-phosphoribosylamino)-4-pyrimidineone | cytosol | 3.5.4.25 | - | -
rxn02475: 2,5-Diamino-6-hydroxy-4-(5-phosphoribosylamino)-pyrimidine | H2O + H+ + 2,5-Diamino-6-(5'-phosphoribosylamino)-4-pyrimidineone => NH3 + 5-Amino-6--5-phosphoribosylaminouracil | cytosol | 3.5.4.26 | - | -
rxn02474: 5-amino-6-(5-phosphoribitylamino)uracil:NADP+ 1'-oxidoreductase | NADPH + H+ + 5-Amino-6--5-phosphoribosylaminouracil => NADP + 5-Amino-6--5-phosphoribitylaminouracil | cytosol | 1.1.1.193 | - | -
rxn05039: pyrimidine phosphatase | H2O + 5-Amino-6--5-phosphoribitylaminouracil => Phosphate + H+ + 4--1-D-Ribitylamino-5-aminouracil | cytosol | 3.1.3.- | - | -
rxn03080: 6,7-Dimethyl-8-(1-D-ribityl)lumazine:6,7-dimethyl-8-(1-D-ribityl) | 4--1-D-Ribitylamino-5-aminouracil + 3-4-dihydroxy-2-butanone4-phosphate <=> 2 H2O + Phosphate + H+ + 6-7-Dimethyl-8--1-D-ribityllumazine | cytosol | 2.5.1.9 | - | -
rxn00048: 6,7-Dimethyl-8-(1-D-ribityl)lumazine:6,7-dimethyl-8-(1-D-ribityl) | 2 6-7-Dimethyl-8--1-D-ribityllumazine => Riboflavin + 4--1-D-Ribitylamino-5-aminouracil | cytosol | 2.5.1.9 | - | -
rxn00392: ATP:riboflavin 5'-phosphotransferase | ATP + Riboflavin => ADP + FMN | cytosol | 2.7.1.26 | - | -
rxn00121: FAD nucleotidohydrolase | AMP + FMN => H2O + FAD | cytosol | 3.6.1.9, 3.6.1.18 | - | -
rxn00122: ATP:FMN adenylyltransferase | ATP + FMN => PPi + FAD | cytosol | 2.7.7.2 | - | -
rxn00391: Riboflavin-5-phosphate phosphohydrolase (acid optimum) | H2O + FMN => Phosphate + H+ + Riboflavin | cytosol | 3.1.3.2 | - | -
rxn05040: 3,4-Dihydroxy-2-butanone 4-phosphate synthase | D-Ribulose5-phosphate => Formate + H+ + 3-4-dihydroxy-2-butanone4-phosphate | cytosol | 4.1.99.12 | - | -